A KEGG organism pathway
Organism: Tissierella sp. MB52-C2 (Prokaryotes > Bacteria > other Bacillota > Tissierella)
Projected from a reference pathway through KEGG orthologs, so not all of it need apply to this organism.

Genes:
  mutS (RBU61_07530): DNA mismatch repair protein MutS [K03555]
  RBU61_11975: endonuclease MutS2 [K07456]
  RBU61_15645: DNA mismatch repair protein MutS [K07456]
  mutL (RBU61_07535): DNA mismatch repair endonuclease MutL [K03572]
  RBU61_03390: ATP-dependent helicase [K03657; EC 5.6.2.4]
  helD (RBU61_06640): RNA polymerase recycling motor HelD [K03657; EC 5.6.2.4]
  pcrA (RBU61_13205): DNA helicase PcrA [K03657; EC 5.6.2.4]
  helD (RBU61_17895): RNA polymerase recycling motor HelD [K03657; EC 5.6.2.4]
  xseA (RBU61_09640): exodeoxyribonuclease VII large subunit [K03601; EC 3.1.11.6]
  xseB (RBU61_09635): exodeoxyribonuclease VII small subunit [K03602; EC 3.1.11.6]
  recJ (RBU61_09150): single-stranded-DNA-specific exonuclease RecJ [K07462; EC 3.1.-.-]
  ssb (RBU61_17410): single-stranded DNA-binding protein [K03111]
  RBU61_04785: DNA polymerase III subunit alpha [K02337; EC 2.7.7.7]
  RBU61_07885: PolC-type DNA polymerase III [K03763; EC 2.7.7.7]
  dnaN (RBU61_17615): DNA polymerase III subunit beta [K02338; EC 2.7.7.7]
  dnaX (RBU61_16705): DNA polymerase III subunit gamma/tau [K02343; EC 2.7.7.7]
  holA (RBU61_11205): DNA polymerase III subunit delta [K02340; EC 2.7.7.7]
  holB (RBU61_15935): DNA polymerase III subunit delta' [K02341; EC 2.7.7.7]
  ligA (RBU61_13200): NAD-dependent DNA ligase LigA [K01972; EC 6.5.1.2]
  RBU61_08380: DNA adenine methylase [K06223; EC 2.1.1.72]

Name of this pathway: Mismatch repair - Tissierella sp. MB52-C2
KEGG pathway tiz03430
Class: Genetic Information Processing > Replication and repair

DNA mismatch repair (MMR) is a highly conserved biological pathway that plays a key role in maintaining genomic stability. MMR corrects DNA mismatches generated during DNA replication, thereby preventing mutations from becoming permanent in dividing cells. MMR also suppresses homologous recombination and was recently shown to play a role in DNA damage signaling. Defects in MMR are associated with genome-wide instability, predisposition to certain types of cancer including HNPCC, resistance to certain chemotherapeutic agents, and abnormalities in meiosis and sterility in mammalian systems. The Escherichia coli MMR pathway has been extensively studied and is well characterized. In E. coli, the mismatch-activated MutS-MutL-ATP complex licenses MutH to incise the nearest unmethylated GATC sequence. UvrD and an exonuclease generate a gap. This gap is filled by pol III and DNA ligase. The GATC sites are then methylated by Dam. Several human MMR proteins have been identified based on their homology to E. coli MMR proteins. These include human homologs of MutS and MutL. Although E. coli MutS and MutL proteins are homodimers, human MutS and MutL homologs are heterodimers. The role of hemimethylated dGATC sites as a signal for strand discrimination is not conserved from E. coli to human. Human MMR is presumed to be nick-directed in vivo, and is thought to discriminate daughter and template strands using a strand-specific nick.
